Gut microbiome atlas model msp_0257: Drug metabolism - other enzymes
Organism: unclassified Prevotella (metagenomic species pangenome msp_0257)
11 reactions.
The model file names no subsystems; reactions are grouped by the subsystem or pathway that their identifiers have in BiGG, VMH, KEGG or MetaCyc, so a group may be only a fragment of its pathway.

1. 5'-deoxy-5-fluorocytidine aminohydrolase, EC 3.5.4.5
   NH3 + Doxifluridine -> H2O + H+ + 5'-Deoxy-5-fluorocytidine  (cytosol)

2. 5-fluorouridine:phosphate alpha-D-ribosyltransferase, EC 2.4.2.3
   Ribose 1-phosphate + 5-FU <-> Phosphate + H+ + 5-Fluorouridine  (cytosol)

3. ATP:5-fluorouridine 5'-phosphotransferase, EC 2.7.1.48
   ATP + 5-Fluorouridine <-> ADP + 5-Fluorouridine monophosphate  (cytosol)

4. 5-fluorouridine monophosphate:diphosphate, EC 2.4.2.10
   PRPP + 5-FU -> PPi + 5-Fluorouridine monophosphate  (cytosol)

5. ATP:5-fluorodeoxyuridine 5'-phosphotransferase, EC 2.7.1.21
   ATP + Floxuridine -> ADP + 5-Fluorodeoxyuridine monophosphate  (cytosol)

6. 6-thioinosine 5'-monophosphate:diphosphate, EC 2.4.2.8
   PRPP + Mercaptopurine <-> PPi + 6-Thioinosine 5'-monophosphate  (cytosol)

7. 6-thioinosine 5'-monophosphate:NAD+ oxidoreductase, EC 1.1.1.205
   H2O + NAD + 6-Thioinosine 5'-monophosphate <-> NADH + H+ + 6-Thioxanthine 5'-monophosphate  (cytosol)

8. 6-methylthiopurine 5'-monophosphate ribonucleotide:diphosphate, EC 2.4.2.8
   PRPP + 6-Methylmercaptopurine -> PPi + 6-Methylthioinosine-5'-monophosphate  (cytosol)

9. 6-thioguanosine monophosphate:diphosphate, EC 2.4.2.8
   PRPP + Thioguanine <-> PPi + 6-Thioguanosine monophosphate  (cytosol)

10. 6-thioxanthine 5'-monophosphate:L-glutamine amido-ligase, EC 6.3.5.2
   PPi + AMP + L-Glutamate + H+ + 6-Thioguanosine monophosphate -> H2O + ATP + L-Glutamine + 6-Thioxanthine 5'-monophosphate  (cytosol)

11. SN38 glucuronide glucuronosohydrolase, EC 3.2.1.31
   H2O + SN-38G -> Glucuronate + SN-38  (cytosol)